Disease: spinal muscular atrophy with lower extremity predominant 2A
Species: Mus musculus
Database: Rat Genome Database disease ontology annotations
Description: A spinal muscular atrophy with lower extremity predominance that is characterized by early childhood onset of muscle weakness and atrophy predominantly affecting the proximal and distal muscles of the lower extremity, although some patients may show upper extremity involvement and that has material basis in heterozygous mutation in the BICD2 gene on chromosome 9q22.
Identifier: DOID:0070349
Synonyms: GOWER'S MUSCULAR DYSTROPHY; SMALED2A; spinal muscular atrophy, lower extremity-predominant, 2A, AD; spinal muscular atrophy, lower extremity-predominant, 2A, autosomal dominant; spinal muscular atrophy, lower extremity-predominant, 2A, childhood onset, autosomal dominant; spinal muscular atrophy with lower extremity predominance 2A
Parent terms: is a spinal muscular atrophy with lower extremity predominant
Evidence codes: ISO sequence orthology

Genes annotated directly (2):
- Bicd2 (BICD cargo adaptor 2): ISO from OMIM; ISO from ClinVar PMID:17576681
- Tia1 (cytotoxic granule-associated RNA binding protein 1): ISO from ClinVar PMID:25741868
